A KEGG organism pathway
Organism: Brachybacterium halotolerans subsp. kimchii (Prokaryotes > Bacteria > Actinomycetota > Brachybacterium)
Projected from a reference pathway through KEGG orthologs, so not all of it need apply to this organism.

Reaction sequence 1:
Step 1: L-Serine <=> O-Acetyl-L-serine. L-Serine + Acetyl-CoA <=> O-Acetyl-L-serine + CoA (R00586, EC 2.3.1.30). Catalysed by serine O-acetyltransferase: cysE (Bra3105_04250).
Step 2: O-Acetyl-L-serine + Hydrogen sulfide => L-Cysteine. O-Acetyl-L-serine + Hydrogen sulfide <=> L-Cysteine + Acetate (R00897, EC 2.5.1.47). Catalysed by cysteine synthase: cysK (Bra3105_04255), Bra3105_05770.

Reaction sequence 2 (genes listed for only part of it):
Step 1: L-Aspartate => 4-Phospho-L-aspartate. ATP + L-Aspartate <=> ADP + 4-Phospho-L-aspartate (R00480, EC 2.7.2.4). Catalysed by aspartate kinase: Bra3105_08500.
Step 2: 4-Phospho-L-aspartate => L-Aspartate 4-semialdehyde. L-Aspartate 4-semialdehyde + Orthophosphate + NADP+ <=> 4-Phospho-L-aspartate + NADPH + H+ (R02291, EC 1.2.1.11). Catalysed by aspartate-semialdehyde dehydrogenase: Bra3105_08495.
Step 3: L-Aspartate 4-semialdehyde <=> L-Homoserine. L-Homoserine + NAD+ <=> L-Aspartate 4-semialdehyde + NADH + H+ (R01773, EC 1.1.1.3). Catalysed by homoserine dehydrogenase: Bra3105_00575. Alternatively: L-Homoserine + NADP+ <=> L-Aspartate 4-semialdehyde + NADPH + H+ (R01775, EC 1.1.1.3). Catalysed by homoserine dehydrogenase: Bra3105_00575.
Step 4: L-Homoserine <=> O-Succinyl-L-homoserine. Succinyl-CoA + L-Homoserine <=> CoA + O-Succinyl-L-homoserine (R01777, EC 2.3.1.46). Catalysed by homoserine O-acetyltransferase/O-succinyltransferase: Bra3105_03230.
Step 5: O-Succinyl-L-homoserine => L-Cystathionine. Reaction R03260. No gene is listed for this step.
Step 6: From the product of step 3: L-Homoserine => O-Phospho-L-homoserine. ATP + L-Homoserine <=> ADP + O-Phospho-L-homoserine (R01771, EC 2.7.1.39). Catalysed by homoserine kinase: thrB (Bra3105_00585).
Step 7: O-Phospho-L-homoserine => L-Cystathionine. Reaction R13363. No gene is listed for this step.
Step 8: L-Cystathionine => L-Homocysteine. L-Cystathionine + H2O <=> L-Homocysteine + Ammonia + Pyruvate (R01286, EC 4.4.1.13). Catalysed by cysteine-S-conjugate beta-lyase: Bra3105_15105; cysteine-S-conjugate beta-lyase: Bra3105_12820.
Step 9: L-Homocysteine => L-Methionine. 5-Methyltetrahydropteroyltri-L-glutamate + L-Homocysteine <=> Tetrahydropteroyltri-L-glutamate + L-Methionine (R04405, EC 2.1.1.14). Catalysed by 5-methyltetrahydropteroyltriglutamate--homocysteine methyltransferase: Bra3105_04215, metE (Bra3105_09485).

Reaction sequence 3 (genes listed for only part of it):
Step 1: L-Methionine => S-Adenosyl-L-methionine. Orthophosphate + Diphosphate + S-Adenosyl-L-methionine <=> ATP + L-Methionine + H2O (R00177, EC 2.5.1.6). Catalysed by S-adenosylmethionine synthetase: metK (Bra3105_02925).
Step 2: S-Adenosyl-L-methionine => S-Adenosyl-L-homocysteine. Reaction R04858. No gene is listed for this step.
Step 3: S-Adenosyl-L-homocysteine => L-Homocysteine. Reaction R00192. No gene is listed for this step.
Step 4: L-Serine + L-Homocysteine => L-Cystathionine. L-Serine + L-Homocysteine <=> L-Cystathionine + H2O (R01290, EC 4.2.1.22). Catalysed by cystathionine beta-synthase: Bra3105_01530.

Further reactions:
5'-Methylthioadenosine => S-Methyl-5-thio-D-ribose 1-phosphate. 5'-Methylthioadenosine + Orthophosphate <=> Adenine + S-Methyl-5-thio-D-ribose 1-phosphate (R01402, EC 2.4.2.28). Catalysed by purine-nucleoside/S-methyl-5'-thioadenosine phosphorylase / adenosine deaminase: pgeF (Bra3105_04870).
S-Ribosyl-L-homocysteine => L-Homocysteine. S-Ribosyl-L-homocysteine <=> (S)-4,5-Dihydroxypentane-2,3-dione + L-Homocysteine (R01291, EC 4.4.1.21). Catalysed by S-ribosylhomocysteine lyase: Bra3105_03785.
Methanethiol => L-Methionine. O-Acetyl-L-homoserine + Methanethiol <=> L-Methionine + Acetate (R00651, EC 2.5.1.49). Catalysed by O-acetylhomoserine (thiol)-lyase: Bra3105_01585, Bra3105_07045, Bra3105_14780.
L-Homoserine => O-Acetyl-L-homoserine. Acetyl-CoA + L-Homoserine <=> CoA + O-Acetyl-L-homoserine (R01776, EC 2.3.1.31). Catalysed by homoserine O-acetyltransferase/O-succinyltransferase: Bra3105_03230.
O-Acetyl-L-homoserine => L-Homocysteine. O-Acetyl-L-homoserine + Hydrogen sulfide <=> L-Homocysteine + Acetate (R01287, EC 2.5.1.49). Catalysed by O-acetylhomoserine (thiol)-lyase: Bra3105_01585, Bra3105_07045, Bra3105_14780.
O-Acetyl-L-homoserine => L-Homocysteine. O-Acetyl-L-homoserine + Thiosulfate + Thioredoxin + H+ <=> L-Homocysteine + Sulfite + Thioredoxin disulfide + Acetate (R02026). Catalysed by O-acetylhomoserine (thiol)-lyase: Bra3105_01585, Bra3105_07045, Bra3105_14780.
2-Oxobutanoate <=> (S)-2-Aminobutanoate. (S)-2-Aminobutanoate + 2-Oxoglutarate <=> 2-Oxobutanoate + L-Glutamate (R10991, EC 2.6.1.42). Catalysed by branched-chain amino acid aminotransferase: Bra3105_01005.
L-Cysteine <=> Pyruvate. L-Cysteine + H2O <=> Hydrogen sulfide + Pyruvate + Ammonia (R00782, EC 4.4.1.13). Catalysed by cysteine-S-conjugate beta-lyase: Bra3105_15105; cysteine-S-conjugate beta-lyase: Bra3105_12820.
3-Sulfino-L-alanine => 3-Sulfinylpyruvate. 3-Sulfino-L-alanine + 2-Oxoglutarate <=> 3-Sulfinylpyruvate + L-Glutamate (R02619, EC 2.6.1.1). Catalysed by aspartate aminotransferase: Bra3105_15800.
Mercaptopyruvate => 3-Mercaptolactate. 3-Mercaptolactate + NAD+ <=> Mercaptopyruvate + NADH + H+ (R03104, EC 1.1.1.27). Catalysed by L-lactate dehydrogenase: Bra3105_07060.
Mercaptopyruvate => Pyruvate. Mercaptopyruvate + Thioredoxin <=> Hydrogen sulfide + Pyruvate + Thioredoxin disulfide (R03105, EC 2.8.1.2). Catalysed by thiosulfate/3-mercaptopyruvate sulfurtransferase: Bra3105_12775, Bra3105_14220.
L-Cysteine <=> Mercaptopyruvate. L-Cysteine + 2-Oxoglutarate <=> Mercaptopyruvate + Glutamate (R00896, EC 2.6.1.1). Catalysed by aspartate aminotransferase: Bra3105_15800.
L-Cysteate <=> 3-Sulfopyruvate. L-Cysteate + 2-Oxoglutarate <=> 3-Sulfopyruvate + L-Glutamate (R02433, EC 2.6.1.1). Catalysed by aspartate aminotransferase: Bra3105_15800.
L-Cysteine <=> D-Cysteine (R00903, EC 5.1.1.10). Catalysed by amino-acid racemase: Bra3105_10290.
D-Cysteine => Pyruvate. D-Cysteine + H2O <=> Hydrogen sulfide + Ammonia + Pyruvate (R01874, EC 4.4.1.15). Catalysed by D-cysteine desulfhydrase: Bra3105_09250.
L-Cystine => Thiocysteine. L-Cystine + H2O <=> Pyruvate + Ammonia + Thiocysteine (R02408, EC 4.4.1.13). Catalysed by cysteine-S-conjugate beta-lyase: Bra3105_15105; cysteine-S-conjugate beta-lyase: Bra3105_12820.
L-Serine => Dehydroalanine. L-Serine <=> Dehydroalanine + H2O (R00590, EC 4.3.1.17). Catalysed by L-serine dehydratase: Bra3105_04115.
O-Phospho-L-serine <=> 3-Phosphonooxypyruvate. O-Phospho-L-serine + 2-Oxoglutarate <=> 3-Phosphonooxypyruvate + L-Glutamate (R04173, EC 2.6.1.52). Catalysed by phosphoserine aminotransferase: serC (Bra3105_03635).
3-Phosphonooxypyruvate <=> 3-Phospho-D-glycerate. 3-Phospho-D-glycerate + NAD+ <=> 3-Phosphonooxypyruvate + NADH + H+ (R01513, EC 1.1.1.95). Catalysed by D-3-phosphoglycerate dehydrogenase / 2-oxoglutarate reductase: serA (Bra3105_00995), Bra3105_11330, Bra3105_14535.
O-Phospho-L-serine => L-Cysteine. O-Phospho-L-serine + Hydrogen sulfide <=> L-Cysteine + Orthophosphate (R07274, EC 2.5.1.47). Catalysed by cysteine synthase: cysK, Bra3105_05770.
(2R)-3-Sulfolactate <=> 3-Sulfopyruvate. (2R)-3-Sulfolactate + NADP+ <=> 3-Sulfopyruvate + NADPH + H+ (R07137, EC 1.1.1.338). Catalysed by (2R)-3-sulfolactate dehydrogenase (NADP+): Bra3105_09810.

The pathway described above: Cysteine and methionine metabolism - Brachybacterium halotolerans subsp. kimchii
KEGG pathway bhh00270
Class: Metabolism > Amino acid metabolism

Cysteine and methionine are sulfur-containing amino acids. Cysteine is synthesized from serine through different pathways in different organism groups. In bacteria and plants, cysteine is converted from serine (via acetylserine) by transfer of hydrogen sulfide. In animals, methionine-derived homocysteine is used as sulfur source and its condensation product with serine (cystathionine) is converted to cysteine. Cysteine is metabolized to pyruvate in multiple routes. Methionine is an essential amino acid, which animals cannot synthesize. In bacteria and plants, methionine is synthesized from aspartate. S-Adenosylmethionine (SAM), synthesized from methionine and ATP, is a methyl group donor in many important transfer reactions including DNA methylation for regulation of gene expression. SAM may also be used to regenerate methionine in the methionine salvage pathway.

Modules complete in this genome:
Cysteine biosynthesis, serine => cysteine (M00021)
